MapMan bin: Nutrient uptake > metal homeostasis > copper > regulation > bHLH-Ib-class iron/copper homeostasis regulator
Species: Oryza sativa ssp. indica
Database: MapMan bin assignment (PLAZA 5.0)
Identifier: 25.4.3.1.3
Parent bin: Nutrient uptake > metal homeostasis > copper > regulation

Genes assigned to this bin (1):
- OsR498G0102710200.01
